Organism: Eubacterium siraeum DSM 15702, genome GCA_025150425.1 (Clostridia); 10 of 11 orthologous groups of one pathway present.

- PrsA, Phosphoribosylpyrophosphate synthetase (COG0462; EC 2.7.6.1): NQ549_05610 (UWP26322.1, 382 aa)
  D-ribose 5-phosphate + ATP = 5-phospho-alpha-D-ribose 1-diphosphate + AMP + H(+)
- HisG, ATP phosphoribosyltransferase (COG0040; EC 2.4.2.17): NQ549_07570 (UWP24402.1, 210 aa)
  1-(5-phospho-beta-D-ribosyl)-ATP + diphosphate = 5-phospho-alpha-D-ribose 1-diphosphate + ATP
- HisI2, Phosphoribosyl-ATP pyrophosphohydrolase (COG0140; EC 3.6.1.31): NQ549_07520 (UWP24392.1, 114 aa)
  1-(5-phospho-beta-D-ribosyl)-ATP + H2O = 1-(5-phospho-beta-D-ribosyl)-5'-AMP + diphosphate + H(+)
- HisI1, Phosphoribosyl-AMP cyclohydrolase (COG0139; EC 3.5.4.19): NQ549_07525 (UWP24393.1, 109 aa)
  1-(5-phospho-beta-D-ribosyl)-5'-AMP + H2O = 1-(5-phospho-beta-D-ribosyl)-5-[(5-phospho-beta-D-ribosylamino)methylideneamino]imidazole-4-carboxamide
- HisA, Phosphoribosylformimino-5-aminoimidazole carboxamide ribonucleotide (ProFAR) isomerase (COG0106; EC 5.3.1.16): NQ549_07540 (UWP24396.1, 239 aa)
  1-(5-phospho-beta-D-ribosyl)-5-[(5-phospho-beta-D-ribosylamino)methylideneamino]imidazole-4-carboxamide = 5-[(5-phospho-1-deoxy-D-ribulos-1-ylimino)methylamino]-1-(5-phospho-beta-D-ribosyl)imidazole-4-carboxamide
- HisF, Imidazole glycerol-phosphate, synthase subunit (COG0107; EC 4.3.2.10): NQ549_07530 (UWP24394.1, 253 aa)
  5-[(5-phospho-1-deoxy-D-ribulos-1-ylimino)methylamino]-1-(5-phospho-beta-D-ribosyl)imidazole-4-carboxamide + L-glutamine = D-erythro-1-(imidazol-4-yl)glycerol 3-phosphate + 5-amino-1-(5-phospho-beta-D-ribosyl)imidazole-4-carboxamide + L-glutamate + H(+)
- HisH, Imidazole glycerol-phosphate synthase, glutamine amidotransferase subunit (COG0118; EC 4.3.2.10): NQ549_07550 (UWP24398.1, 199 aa)
  5-[(5-phospho-1-deoxy-D-ribulos-1-ylimino)methylamino]-1-(5-phospho-beta-D-ribosyl)imidazole-4-carboxamide + L-glutamine = D-erythro-1-(imidazol-4-yl)glycerol 3-phosphate + 5-amino-1-(5-phospho-beta-D-ribosyl)imidazole-4-carboxamide + L-glutamate + H(+)
- HisB2, Imidazole glycerol-phosphate dehydratase (COG0131; EC 4.2.1.19): NQ549_07555 (UWP24399.1, 191 aa)
  D-erythro-1-(imidazol-4-yl)glycerol 3-phosphate = 3-(imidazol-4-yl)-2-oxopropyl phosphate + H2O
- HIS2, Histidinol phosphatase, PHP family (COG1387; EC 3.1.3.15): NQ549_05070 (UWP26214.1, 273 aa), NQ549_08920 (UWP24643.1, 247 aa)
  L-histidinol phosphate + H2O = L-histidinol + phosphate
- HisD, Histidinol dehydrogenase (COG0141; EC 1.1.1.23): NQ549_07565 (UWP24401.1, 428 aa)
  L-histidinol + 2 NAD(+) + H2O = L-histidine + 2 NADH + 3 H(+)
Not found in this genome: HisB1/GmhB (COG0241)

Pathway or system: Histidine biosynthesis.
